Glycine and Serine Metabolism in Sanguibacteroides justesenii OUH 308042
Subsystem of EMBL GEMs Sanguibacteroides justesenii OUH 308042, a genome-scale metabolic model of Sanguibacteroides justesenii OUH 308042. It holds 8 reactions and 10 genes.
The model file names no subsystems; reactions are grouped by the subsystem or pathway that their identifiers have in BiGG, VMH, KEGG or MetaCyc, so a group may be only a fragment of its pathway.

reaction | equation | compartment | EC | gene rule | PMID
DSERDHr: D-serine dehydrogenase | NADP+ + D-Serine <=> 2-Aminomalonate semialdehyde + H+ + NADPH | cytosol | - | WP_041503957.1 | -
LSERDHr: L-serine dehydrogenase | NADP+ + L-Serine <=> 2-Aminomalonate semialdehyde + H+ + NADPH | cytosol | 1.1.1.276 | WP_041503957.1 | -
GHMT2r: Glycine hydroxymethyltransferase, reversible | L-Serine + 5,6,7,8-Tetrahydrofolate <=> Glycine + H2O + 5,10-Methylenetetrahydrofolate | cytosol | 2.1.2.1 | WP_041502081.1 | -
GLYAT: Glycine C-acetyltransferase | Acetyl-CoA + Glycine <=> L-2-Amino-3-oxobutanoate + CoA | cytosol | 2.3.1.37 | WP_041502273.1 or WP_041502673.1 | -
GLYCK2: Glycerate kinase | ATP + (R)-Glycerate => D-Glycerate 2-phosphate + ADP + H+ | cytosol | 2.7.1.31 | WP_082027471.1 | -
PGCD: Phosphoglycerate dehydrogenase | 3-Phospho-D-glycerate + NAD+ => 3-Phosphohydroxypyruvate + H+ + NADH | cytosol | 1.1.1.95 | WP_041502093.1 or WP_041502436.1 | -
PSERT: Phosphoserine transaminase | 3-Phosphohydroxypyruvate + L-Glutamate => 2-Oxoglutarate + O-Phospho-L-serine | cytosol | 2.6.1.52 | WP_041502437.1 | -
SERD_L: L-serine deaminase | L-Serine => Ammonium + Pyruvate | cytosol | 4.3.1.19 | WP_041502109.1 or WP_041503896.1 | -

Genes: WP_041503957.1, WP_041502081.1, WP_041502273.1, WP_041502673.1, WP_082027471.1, WP_041502093.1, WP_041502436.1, WP_041502437.1, WP_041502109.1, WP_041503896.1